Protein homeostasis > autophagy > initiation complex > accessory component ATG13
Lonicera japonica, MapMan bin assignment (PLAZA 5.0)

Identifier: 19.3.1.2
Parent bin: Protein homeostasis > autophagy > initiation complex

Genes assigned to this bin (3):
- Lj2C593G6
- Lj3C891G15
- Lj4A854G12
